Aminoacyl-tRNA synthetases in Novacetimonas hansenii C110

Genome GCF_014843995.1 (Alphaproteobacteria); 22 of 26 orthologous groups present.

- AlaS, Alanyl-tRNA synthetase (COG0013; EC 6.1.1.7): IFJ82_RS12720 (WP_075624074.1, 883 aa)
- ArgS, Arginyl-tRNA synthetase (COG0018; EC 6.1.1.19): IFJ82_RS12850 (WP_075596013.1, 600 aa)
- AspS, Aspartyl-tRNA synthetase (COG0173; EC 6.1.1.12): IFJ82_RS12875 (WP_040511565.1, 605 aa)
- CysS, Cysteinyl-tRNA synthetase (COG0215; EC 6.1.1.16): IFJ82_RS12770 (WP_192264832.1, 456 aa)
- GatA, Asp-tRNAAsn/Glu-tRNAGln amidotransferase A subunit or related amidase (COG0154; EC 6.3.5.7): IFJ82_RS09405 (WP_062809190.1, 493 aa), IFJ82_RS11125 (WP_192264601.1, 473 aa), IFJ82_RS11130 (WP_192264603.1, 470 aa), IFJ82_RS11995 (WP_192264738.1, 460 aa), IFJ82_RS13770 (WP_192264951.1, 433 aa)
- GatB, Asp-tRNAAsn/Glu-tRNAGln amidotransferase B subunit (COG0064): IFJ82_RS09410 (WP_192264099.1, 482 aa)
- GatC, Asp-tRNAAsn/Glu-tRNAGln amidotransferase C subunit (COG0721): IFJ82_RS09400 (WP_040511880.1, 95 aa)
- GlyS, Glycyl-tRNA synthetase beta subunit (COG0751; EC 6.1.1.14): IFJ82_RS13350 (WP_192264886.1, 686 aa)
- GlyQ, Glycyl-tRNA synthetase alpha subunit (COG0752; EC 6.1.1.14): IFJ82_RS13345 (WP_003617875.1, 295 aa)
- HisS, Histidyl-tRNA synthetase (COG0124; EC 6.1.1.21): IFJ82_RS07780 (WP_192266197.1, 417 aa)
- IleS, Isoleucyl-tRNA synthetase (COG0060; EC 6.1.1.5): IFJ82_RS04470 (WP_192265741.1, 957 aa)
- LeuS, Leucyl-tRNA synthetase (COG0495; EC 6.1.1.4): IFJ82_RS13630 (WP_192264930.1, 878 aa)
- LysS, Lysyl-tRNA synthetase (class I) (COG1384; EC 6.1.1.6): IFJ82_RS12180 (WP_003618205.1, 538 aa)
- MetG, Methionyl-tRNA synthetase (COG0143; EC 6.1.1.10): IFJ82_RS06955 (WP_192266089.1, 512 aa)
- PheS, Phenylalanyl-tRNA synthetase alpha subunit (COG0016; EC 6.1.1.20): IFJ82_RS06725 (WP_003620464.1, 356 aa)
- PheT, Phenylalanyl-tRNA synthetase beta subunit (COG0072; EC 6.1.1.20): IFJ82_RS06730 (WP_192266050.1, 820 aa)
- ProS, Prolyl-tRNA synthetase (COG0442; EC 6.1.1.15): IFJ82_RS06150 (WP_062809915.1, 439 aa)
- SerS, Seryl-tRNA synthetase (COG0172; EC 6.1.1.11): IFJ82_RS12820 (WP_062808646.1, 425 aa)
- TrpS, Tryptophanyl-tRNA synthetase (COG0180; EC 6.1.1.2): IFJ82_RS07495 (WP_075632260.1, 331 aa)
- TyrS, Tyrosyl-tRNA synthetase (COG0162; EC 6.1.1.1): IFJ82_RS13540 (WP_192264913.1, 420 aa)
- ThrS, Threonyl-tRNA synthetase (COG0441; EC 6.1.1.3): IFJ82_RS04340 (WP_192265728.1, 642 aa)
- ValS, Valyl-tRNA synthetase (COG0525; EC 6.1.1.9): IFJ82_RS11765 (WP_192264702.1, 898 aa)
Not found in this genome: AsnS (COG0017), GRS1 (COG0423), LysU (COG1190), SepRS (COG2024)
